L-homocysteine biosynthesis in Hortaea werneckii EXF-2000

Class: Amino-acid biosynthesis. Proteins placed by automatic annotation (unreviewed entries).

Sub-pathway: L-homocysteine from S-adenosyl-L-homocysteine
Step 1 of 1: adenosylhomocysteinase (EC 3.13.2.1). Genes: BTJ68_09747 (A0A1Z5T1C9), BTJ68_04147 (A0A1Z5TIW6)
  S-adenosyl-L-homocysteine + H2O = L-homocysteine + adenosine [RHEA:21708]
